TRNA-queuosine biosynthesis in Desulfuribacillus stibiiarsenatis

Class: tRNA modification. Proteins placed by automatic annotation (unreviewed entries).

Member: tRNA-guanosine(34) preQ1 transglycosylase (EC 2.4.2.29). Genes: tgt (BHU72_08605, A0A1E5L339)
  7-aminomethyl-7-carbaguanine + guanosine(34) in tRNA = 7-aminomethyl-7-carbaguanosine(34) in tRNA + guanine [RHEA:24104]
Member: S-adenosylmethionine:tRNA ribosyltransferase-isomerase (EC 2.4.99.17). Genes: queA (BHU72_08600, A0A1E5L379)
  7-aminomethyl-7-carbaguanosine(34) in tRNA + S-adenosyl-L-methionine = epoxyqueuosine(34) in tRNA + adenine + L-methionine + 2 H(+) [RHEA:32155]
